Histidine biosynthesis in Thermincola potens JR

Genome GCF_000092945.1 (Clostridia); 10 of 11 orthologous groups present.

- PrsA, Phosphoribosylpyrophosphate synthetase (COG0462; EC 2.7.6.1): THERJR_RS00720 (WP_013119053.1, 315 aa)
- HisG, ATP phosphoribosyltransferase (COG0040; EC 2.4.2.17): THERJR_RS04205 (WP_013119723.1, 217 aa)
- HisI2, Phosphoribosyl-ATP pyrophosphohydrolase (COG0140; EC 3.6.1.31): THERJR_RS04240 (WP_013119730.1, 224 aa)
- HisI1, Phosphoribosyl-AMP cyclohydrolase (COG0139; EC 3.5.4.19): THERJR_RS04240 (WP_013119730.1, 224 aa)
- HisA, Phosphoribosylformimino-5-aminoimidazole carboxamide ribonucleotide (ProFAR) isomerase (COG0106; EC 5.3.1.16): THERJR_RS04230 (WP_013119728.1, 241 aa)
- HisF, Imidazole glycerol-phosphate, synthase subunit (COG0107; EC 4.3.2.10): THERJR_RS04235 (WP_013119729.1, 253 aa)
- HisH, Imidazole glycerol-phosphate synthase, glutamine amidotransferase subunit (COG0118; EC 4.3.2.10): THERJR_RS04225 (WP_013119727.1, 201 aa)
- HisB2, Imidazole glycerol-phosphate dehydratase (COG0131; EC 4.2.1.19): THERJR_RS04220 (WP_013119726.1, 203 aa)
- HIS2, Histidinol phosphatase, PHP family (COG1387; EC 3.1.3.15): THERJR_RS03205 (WP_013119532.1, 259 aa), THERJR_RS07955 (WP_013120442.1, 301 aa), THERJR_RS09400 (WP_013120729.1, 575 aa), THERJR_RS10915 (WP_013121017.1, 267 aa), THERJR_RS13695 (WP_013121544.1, 243 aa), THERJR_RS13705 (WP_013121546.1, 252 aa)
- HisD, Histidinol dehydrogenase (COG0141; EC 1.1.1.23): THERJR_RS04210 (WP_013119724.1, 431 aa)
Not found in this genome: HisB1/GmhB (COG0241)
